One subsystem of AGORA2 Kocuria rhizophila P7 4, a genome-scale metabolic model of Kocuria rhizophila P7 4, version 2.01: 12 reactions and 28 genes.
Reactions are grouped by the subsystem they have in other AGORA2 strains.

1. Acetyl Coenzyme A C-Acetyltransferase, EC 2.3.1.9
   2 Acetyl-CoA ⇌ Acetoacetyl-CoA + CoA  (cytoplasm)
   Genes: GGK_RS0104990 or GGK_RS0106210 or GGK_RS0104965 or GGK_RS0103300 or WP_019309859.1 or OG312_RS02440 or WP_019309864.1 or GGK_RS0104990 or WP_019309557.1 or GGK_RS0104965 or GGK_RS0106210 or GGK_RS0103300

2. anthranilate synthase, EC 4.1.3.27
   chorismate + L-glutamine → anthranilate + L-glutamate + H+ + Pyruvate  (cytoplasm)
   Genes: 1029824.3.163_1.peg or 1029824.3.2190_2.peg

3. anthranilate phosphoribosyltransferase, EC 2.4.2.18
   anthranilate + 5-Phospho-alpha-D-ribose 1-diphosphate → Diphosphate + N-(5-Phospho-D-ribosyl)anthranilate  (cytoplasm)
   Genes: 1029824.3.309_5.peg

4. phosphoribosylanthranilate isomerase, EC 5.3.1.24
   N-(5-Phospho-D-ribosyl)anthranilate ⇌ 1-(2-Carboxyphenylamino)-1-deoxy-D-ribulose 5-phosphate  (cytoplasm)
   Genes: 1029824.3.2087_7.peg

5. indole-3-glycerol-phosphate synthase, EC 4.1.1.48
   1-(2-Carboxyphenylamino)-1-deoxy-D-ribulose 5-phosphate + H+ → C-(3-Indolyl)-glycerol 3-phosphate + CO2 + H2O  (cytoplasm)
   Genes: 1029824.3.166_9_11.peg

6. tryptophan synthase (indoleglycerol phosphate), EC 4.2.1.20
   C-(3-Indolyl)-glycerol 3-phosphate + L-serine → Glyceraldehyde 3-phosphate + H2O + L-tryptophan  (cytoplasm)
   Genes: 1029824.3.166_9_11.peg or 1029824.3.167_10.peg

7. (1S,2R)-1-C-(indol-3-yl)glycerol 3-phosphate, EC 4.2.1.20
   C-(3-Indolyl)-glycerol 3-phosphate ⇌ Glyceraldehyde 3-phosphate + Indole  (cytoplasm)
   Genes: (GGK_RS0100845 and GGK_RS12620) or GGK_RS0102755

8. tryptophan synthase (indole), EC 4.2.1.122, 4.2.1.20
   Indole + L-serine → H2O + L-tryptophan  (cytoplasm)
   Genes: (GGK_RS12620 and GGK_RS0100845) or GGK_RS0102755

9. anthranilate synthase 2, EC 4.1.3.27
   chorismate + Ammonium → anthranilate + H2O + H+ + Pyruvate  (cytoplasm)
   Genes: (GGK_RS0100825 and GGK_RS0111035) or prpB or GGK_RS0110695

10. 5-(2-Formylethyl)-4,6-dihydroxypicolinate: NADP+ Oxidoreductase
   5-(beta-Formylethyl)-4,6-dihydroxypicolinate + H2O + NADP+ ⇌ 5-(beta-Carboxyethyl)-4,6-dihydroxypicolinate + 2 H+ + NADPH  (cytoplasm)
   Genes: GGK_RS0104025 or WP_050899432.1

11. 5-(2-Formylethyl)-4,6-dihydroxypicolinate: NAD+ Oxidoreductase
   5-(beta-Formylethyl)-4,6-dihydroxypicolinate + H2O + NAD+ ⇌ 5-(beta-Carboxyethyl)-4,6-dihydroxypicolinate + 2 H+ + NADH  (cytoplasm)
   Genes: WP_050899432.1 or GGK_RS0104025

12. Catalase, EC 1.11.1.6
   2 3-hydroxyanthranilate + 4 O2 → Cinnavalininate + 2 Hydrogen peroxide + 4 H+ + 2 superoxide  (cytoplasm)
   Genes: GGK_RS0104120 or GGK_RS0107300 or WP_019309702.1 or GGK_RS0107440 or WP_019310331.1

Genes: GGK_RS0104990, GGK_RS0106210, GGK_RS0104965, GGK_RS0103300, WP_019309859.1, OG312_RS02440, WP_019309864.1, WP_019309557.1, 1029824.3.309_5.peg, 1029824.3.163_1.peg, 1029824.3.2190_2.peg, GGK_RS0100825, GGK_RS0111035, prpB, GGK_RS0110695, GGK_RS0104025, WP_050899432.1, GGK_RS0104120, GGK_RS0107300, WP_019309702.1, GGK_RS0107440, WP_019310331.1, 1029824.3.166_9_11.peg, 1029824.3.2087_7.peg, 1029824.3.167_10.peg, GGK_RS12620, GGK_RS0100845, GGK_RS0102755

Subsystem: Tryptophan metabolism